Propanoate metabolism - Pseudomonas cavernae
KEGG pathway pcav00640
Organism: Pseudomonas cavernae (Prokaryotes > Bacteria > other Gammaproteobacteria > Pseudomonas)
Projected from a reference pathway through KEGG orthologs, so not all of it need apply to this organism.
Class: Metabolism > Carbohydrate metabolism

[Methylcitrate cycle (module M00982, complete in this genome)]
(1) Oxaloacetate + Propanoyl-CoA <=> 2-Methylcitrate. 2-Methylcitrate + CoA <=> Propanoyl-CoA + Oxaloacetate + H2O (R00931, EC 2.3.3.5). Catalysed by 2-methylcitrate synthase: D3880_10015.
(2) 2-Methylcitrate => 2-Methyl-trans-aconitate. 2-Methylcitrate <=> 2-Methyl-trans-aconitate + H2O (R11263, EC 4.2.1.117). Catalysed by 2-methylcitrate dehydratase (2-methyl-trans-aconitate forming): acnD (D3880_10020).
(3) 2-Methyl-trans-aconitate <=> (Z)-But-2-ene-1,2,3-tricarboxylate (R11264, EC 5.3.3.-). Catalysed by 2-methylaconitate isomerase: prpF (D3880_10025).
- Alternative to steps 2-3: 2-Methylcitrate => (Z)-But-2-ene-1,2,3-tricarboxylate. 2-Methylcitrate <=> (Z)-But-2-ene-1,2,3-tricarboxylate + H2O (R04424, EC 4.2.1.79). Catalysed by 2-methylcitrate dehydratase: prpD (D3880_10030).
(4) (Z)-But-2-ene-1,2,3-tricarboxylate <=> (2S,3R)-3-Hydroxybutane-1,2,3-tricarboxylate. (2S,3R)-3-Hydroxybutane-1,2,3-tricarboxylate <=> (Z)-But-2-ene-1,2,3-tricarboxylate + H2O (R04425, EC 4.2.1.99). Catalysed by aconitate hydratase 2 / 2-methylisocitrate dehydratase: acnB (D3880_10760).
(5) (2S,3R)-3-Hydroxybutane-1,2,3-tricarboxylate <=> Succinate. (2S,3R)-3-Hydroxybutane-1,2,3-tricarboxylate <=> Pyruvate + Succinate (R00409, EC 4.1.3.30). Catalysed by methylisocitrate lyase: D3880_10010.
(6) Succinate => Fumarate. Quinone + Succinate <=> Hydroquinone + Fumarate (R02164, EC 1.3.5.1). Catalysed by succinate dehydrogenase flavoprotein subunit: D3880_13680; succinate dehydrogenase iron-sulfur subunit: D3880_13675; succinate dehydrogenase cytochrome b subunit: sdhC (D3880_13690); succinate dehydrogenase membrane anchor subunit: sdhD (D3880_13685).
(7) Fumarate => (S)-Malate. (S)-Malate <=> Fumarate + H2O (R01082, EC 4.2.1.2). Catalysed by fumarate hydratase, class I: D3880_17925; fumarate hydratase, class II: D3880_15040.
(8) (S)-Malate => Oxaloacetate. (S)-Malate + NAD+ <=> Oxaloacetate + NADH + H+ (R00342, EC 1.1.1.37). Catalysed by malate dehydrogenase: D3880_00865. Alternatively: (S)-Malate + Quinone <=> Oxaloacetate + Hydroquinone (R00361, EC 1.1.5.4). Catalysed by malate dehydrogenase (quinone): mqo (D3880_04780).

[Further reactions]
- Propanoyl-CoA <=> Propenoyl-CoA. Electron-transferring flavoprotein + Propanoyl-CoA <=> Reduced electron-transferring flavoprotein + Propenoyl-CoA (R04432, EC 1.3.8.1). Catalysed by butyryl-CoA dehydrogenase: D3880_11370.
- Propenoyl-CoA <=> 3-Hydroxypropionyl-CoA. 3-Hydroxypropionyl-CoA <=> Propenoyl-CoA + H2O (R03045, EC 4.2.1.17). Catalysed by enoyl-CoA hydratase: D3880_03735, D3880_17440; 3-hydroxyacyl-CoA dehydrogenase / enoyl-CoA hydratase / 3-hydroxybutyryl-CoA epimerase: D3880_13185; 3-hydroxyacyl-CoA dehydrogenase / enoyl-CoA hydratase / 3-hydroxybutyryl-CoA epimerase / enoyl-CoA isomerase: fadB (D3880_14245).
- 3-Oxopropanoate => Acetyl-CoA. 3-Oxopropanoate + CoA + NAD+ <=> Acetyl-CoA + CO2 + NADH + H+ (R00705, EC 1.2.1.18, 1.2.1.27). Catalysed by malonate-semialdehyde dehydrogenase (acetylating) / methylmalonate-semialdehyde dehydrogenase: D3880_03550, D3880_03740, D3880_12595.
- 3-Oxopropanoate => Acetyl-CoA. 3-Oxopropanoate + CoA + NADP+ <=> Acetyl-CoA + CO2 + NADPH + H+ (R00706, EC 1.2.1.18). Catalysed by malonate-semialdehyde dehydrogenase (acetylating) / methylmalonate-semialdehyde dehydrogenase: D3880_03550, D3880_03740, D3880_12595.
- Propanoyl-CoA <=> Propionyladenylate. Propionyladenylate + CoA <=> AMP + Propanoyl-CoA (R00926, EC 6.2.1.1). Catalysed by acetyl-CoA synthetase: acs (D3880_04345), acs (D3880_07770), D3880_11355.
- Propionyladenylate <=> Propanoate. ATP + Propanoate <=> Diphosphate + Propionyladenylate (R01354, EC 6.2.1.1). Catalysed by acetyl-CoA synthetase: acs, D3880_11355.
- Propanoate <=> Propanoyl-CoA. ATP + Propanoate + CoA <=> ADP + Orthophosphate + Propanoyl-CoA (R00920, EC 6.2.1.13). Catalysed by acetate---CoA ligase (ADP-forming): D3880_08965.
- Propanoyl phosphate <=> Propanoyl-CoA. Propanoyl-CoA + Orthophosphate <=> Propanoyl phosphate + CoA (R00921, EC 2.3.1.8). Catalysed by phosphate acetyltransferase: D3880_05025.
- Thiamin diphosphate + 2-Oxobutanoate => 2-(alpha-Hydroxypropyl)thiamine diphosphate. 2-Oxobutanoate + Thiamin diphosphate <=> 2-(alpha-Hydroxypropyl)thiamine diphosphate + CO2 (R10996, EC 1.2.4.4). Catalysed by 2-oxoisovalerate dehydrogenase E1 component subunit alpha: D3880_05115, pdhA (D3880_05315); 2-oxoisovalerate dehydrogenase E1 component subunit beta: D3880_05110, D3880_05320; 2-oxoisovalerate dehydrogenase E1 component: D3880_08340.
- 2-(alpha-Hydroxypropyl)thiamine diphosphate + Enzyme N6-(lipoyl)lysine <=> Enzyme N6-(S-propyldihydrolipoyl)lysine + Thiamin diphosphate (R10997, EC 1.2.4.4). Catalysed by 2-oxoisovalerate dehydrogenase E1 component subunit alpha: D3880_05115, pdhA; 2-oxoisovalerate dehydrogenase E1 component subunit beta: D3880_05110, D3880_05320; 2-oxoisovalerate dehydrogenase E1 component: D3880_08340.
- Enzyme N6-(S-propyldihydrolipoyl)lysine => Enzyme N6-(dihydrolipoyl)lysine + Propanoyl-CoA. Propanoyl-CoA + Enzyme N6-(dihydrolipoyl)lysine <=> CoA + Enzyme N6-(S-propyldihydrolipoyl)lysine (R10998, EC 2.3.1.168). Catalysed by 2-oxoisovalerate dehydrogenase E2 component (dihydrolipoyl transacylase): D3880_05105, D3880_05325.
- Enzyme N6-(dihydrolipoyl)lysine => Enzyme N6-(lipoyl)lysine. Enzyme N6-(dihydrolipoyl)lysine + NAD+ <=> Enzyme N6-(lipoyl)lysine + NADH + H+ (R07618, EC 1.8.1.4). Catalysed by dihydrolipoyl dehydrogenase: lpdA (D3880_05100), lpdA (D3880_08325), lpdA (D3880_12610), lpdA (D3880_13660).
- Propanoate <=> Propanoyl phosphate. ATP + Propanoate <=> ADP + Propanoyl phosphate (R01353, EC 2.7.2.1). Catalysed by acetate kinase: D3880_05030.
- Propenoyl-CoA => Propanoyl-CoA. Propanoyl-CoA + NADP+ <=> Propenoyl-CoA + NADPH + H+ (R00919, EC 1.3.1.-). Catalysed by acrylyl-CoA reductase (NADPH): D3880_10985.
- 3-Oxopropanoate <=> beta-Alanine. L-Alanine + 3-Oxopropanoate <=> Pyruvate + beta-Alanine (R00907, EC 2.6.1.18). Catalysed by beta-alanine--pyruvate transaminase: D3880_03545.
- Acetyl-CoA => Malonyl-CoA. ATP + Acetyl-CoA + HCO3- <=> ADP + Orthophosphate + Malonyl-CoA (R00742, EC 6.4.1.2). Catalysed by acetyl-CoA carboxylase, biotin carboxylase subunit: accC (D3880_19900); acetyl-CoA carboxylase carboxyl transferase subunit alpha: accA (D3880_06715); acetyl-CoA carboxylase carboxyl transferase subunit beta: D3880_14685; acetyl-CoA carboxylase biotin carboxyl carrier protein: D3880_19895.
- (S)-Methylmalonate semialdehyde => Propanoyl-CoA. (S)-Methylmalonate semialdehyde + CoA + NAD+ <=> Propanoyl-CoA + CO2 + NADH + H+ (R00935, EC 1.2.1.27). Catalysed by malonate-semialdehyde dehydrogenase (acetylating) / methylmalonate-semialdehyde dehydrogenase: D3880_03550, D3880_03740, D3880_12595.
- Succinate <=> Succinyl-CoA. ATP + Succinate + CoA <=> ADP + Orthophosphate + Succinyl-CoA (R00405, EC 6.2.1.5). Catalysed by succinyl-CoA synthetase alpha subunit: sucD (D3880_13650); succinyl-CoA synthetase beta subunit: D3880_13655.
- Methylglyoxal => Hydroxyacetone. Methylglyoxal + NADPH + H+ <=> Hydroxyacetone + NADP+ (R02528, EC 1.1.1.-). Catalysed by NADP-dependent alcohol dehydrogenase: D3880_06590.

[Compounds on the reference map, across all species]
Acetyl-CoA; Succinate; Thiamin diphosphate; Malonyl-CoA; Succinyl-CoA; beta-Alanine; Propanoyl-CoA; 2-Oxobutanoate; Glycerone phosphate; Propanoate; (S)-Lactate; 3-Oxopropanoate; (S)-Lactaldehyde; Propanal; Acrylic acid; Methylglyoxal; Propane-1,2-diol; (S)-Methylmalonyl-CoA; Propynoate; Lactoyl-CoA; Propenoyl-CoA; 3-Hydroxypropanoate; (R)-Methylmalonyl-CoA; Methylmalonate; 2-Methylcitrate; beta-Alanyl-CoA; Propanoyl phosphate; (Z)-But-2-ene-1,2,3-tricarboxylate; (2S,3R)-3-Hydroxybutane-1,2,3-tricarboxylate; Hydroxyacetone; 3-Hydroxypropionyl-CoA; Propane-1-ol; Propionyladenylate; 2-Hydroxybutanoic acid; 3-Oxopropionyl-CoA; (S)-Methylmalonate semialdehyde; Enzyme N6-(lipoyl)lysine; Enzyme N6-(dihydrolipoyl)lysine; 2-(alpha-Hydroxypropyl)thiamine diphosphate; Enzyme N6-(S-propyldihydrolipoyl)lysine; 2-Methyl-trans-aconitate

[Modules complete in this genome]
- Methylcitrate cycle (M00982)

[Related pathways]
- Glycolysis / Gluconeogenesis; Citrate cycle (TCA cycle); Glycine, serine and threonine metabolism; Cysteine and methionine metabolism; Valine, leucine and isoleucine degradation; beta-Alanine metabolism; Pyruvate metabolism; C5-Branched dibasic acid metabolism; Pantothenate and CoA biosynthesis
